# Do002143.1 targets

Organism: Dichanthelium oligosanthes
Source: PlantRegMap
Method: promoter scan with the factor's binding motif, no further support

Genes with the motif in their promoter (419):
Do010846.1, Do005503.1, Do003347.1, Do000764.1, Do006289.1, Do025363.1, Do010271.1, Do012516.1, Do020960.1, Do022264.1, Do001289.1, Do009873.1, Do017096.1, Do020554.1, Do005510.1, Do011482.1, Do003813.1, Do015535.1, Do000011.1, Do012806.1, Do008389.1, Do015010.1, Do017334.1, Do013408.1, Do022601.1,
Do024980.1, Do028236.1, Do007138.1, Do002301.1, Do024340.1, Do017740.1, Do014276.1, Do003976.1, Do016302.1, Do016782.1, Do003192.1, Do003067.1, Do020287.1, Do015942.1, Do027712.1, Do023524.1, Do011320.1, Do009576.1, Do010507.1, Do000928.1, Do010826.1, Do018991.1, Do002853.1, Do011089.1, Do010546.1,
Do008275.1, Do001448.1, Do028624.1, Do024989.1, Do012702.1, Do001626.1, Do009770.1, Do025453.1, Do028704.1, Do013541.1, Do000596.1, Do013944.1, Do010350.1, Do003807.1, Do001009.1, Do012711.1, Do005763.1, Do011847.1, Do017822.1, Do020272.1, Do005108.1, Do010786.1, Do002020.1, Do000555.1, Do008140.1,
Do010812.1, Do023009.1, Do008825.1, Do006502.1, Do020512.1, Do000476.1, Do010057.1, Do020336.1, Do001953.1, Do019498.1, Do002939.1, Do009693.1, Do007966.1, Do008923.1, Do007837.1, Do015304.1, Do004791.1, Do020750.1, Do028864.1, Do008457.1, Do015776.1, Do029719.1, Do009485.1, Do021053.1, Do018421.1,
Do016175.1, Do016223.1, Do015497.1, Do000723.1, Do000080.1, Do019796.1, Do000286.1, Do026322.1, Do014773.1, Do007808.1, Do024695.1, Do027091.1, Do012333.1, Do018116.1, Do020774.1, Do020531.1, Do021755.1, Do003765.1, Do003919.1, Do028176.1, Do017089.1, Do001322.1, Do010736.1, Do015949.1, Do018767.1,
Do010715.1, Do012256.1, Do017773.1, Do023943.1, Do023428.1, Do006465.1, Do027973.1, Do023948.1, Do014486.1, Do025420.1, Do003335.1, Do010073.1, Do016879.1, Do025341.1, Do005302.1, Do024243.1, Do002075.1, Do010580.1, Do014840.1, Do025723.1, Do011419.1, Do026083.1, Do008502.1, Do002356.1, Do007367.1,
Do019341.1, Do005400.1, Do000350.1, Do011955.1, Do014648.1, Do004614.1, Do028600.1, Do005423.1, Do013752.1, Do008777.1, Do003061.1, Do017524.1, Do004180.1, Do012933.1, Do014544.1, Do012986.1, Do013859.1, Do021026.1, Do009470.1, Do016957.1, Do001707.1, Do009032.1, Do011850.1, Do007068.1, Do024159.1,
Do009213.1, Do009794.1, Do006525.1, Do006983.1, Do014451.1, Do006781.1, Do005922.1, Do002499.1, Do000619.1, Do005757.1, Do008260.1, Do013062.1, Do020892.1, Do004328.1, Do017333.1, Do016515.1, Do023856.1, Do013176.1, Do014187.1, Do009941.1, Do017329.1, Do017652.1, Do002725.1, Do023851.1, Do021973.1,
Do023424.1, Do026855.1, Do024109.1, Do028190.1, Do023065.1, Do012008.1, Do024322.1, Do018979.1, Do020948.1, Do001601.1, Do011547.1, Do001363.1, Do026420.1, Do005156.1, Do007502.1, Do002921.1, Do016256.1, Do010420.1, Do015002.1, Do021594.1, Do015459.1, Do009534.1, Do007389.1, Do011707.1, Do014363.1,
Do004084.1, Do020294.1, Do026553.1, Do027362.1, Do024623.1, Do024080.1, Do023127.1, Do020781.1, Do000660.1, Do023854.1, Do014257.1, Do028717.1, Do027430.1, Do006804.1, Do021981.1, Do025703.1, Do008897.1, Do002850.1, Do002079.1, Do023626.1, Do026206.1, Do012511.1, Do004832.1, Do018167.1, Do009180.1,
Do020511.1, Do014343.1, Do026906.1, Do026526.1, Do024114.1, Do019975.1, Do008754.1, Do029107.1, Do029757.1, Do012848.1, Do023978.1, Do001521.1, Do015212.1, Do019562.1, Do000689.1, Do013504.1, Do024610.1, Do018806.1, Do004372.1, Do026018.1, Do002501.1, Do014254.1, Do013159.1, Do001365.1, Do015768.1,
Do013850.1, Do013444.1, Do006819.1, Do016527.1, Do011638.1, Do023793.1, Do011989.1, Do021347.1, Do018921.1, Do006878.1, Do004178.1, Do012797.1, Do020725.1, Do004840.1, Do011434.1, Do024607.1, Do028239.1, Do008323.1, Do018204.1, Do019834.1, Do019538.1, Do013454.1, Do022329.1, Do028175.1, Do000163.1,
Do018049.1, Do013287.1, Do029601.1, Do001942.1, Do021708.1, Do014938.1, Do010780.1, Do022062.1, Do020378.1, Do008609.1, Do020190.1, Do019662.1, Do025165.1, Do007325.1, Do011694.1, Do006075.1, Do024734.1, Do000020.1, Do027150.1, Do029767.1, Do018311.1, Do000201.1, Do026159.1, Do012871.1, Do000135.1,
Do017313.1, Do011741.1, Do011066.1, Do026453.1, Do018971.1, Do006450.1, Do014563.1, Do005371.1, Do022576.1, Do013749.1, Do002345.1, Do023045.1, Do003866.1, Do011914.1, Do005477.1, Do015709.1, Do011255.1, Do000343.1, Do009648.1, Do008384.1, Do001217.1, Do025245.1, Do018668.1, Do008870.1, Do009903.1,
Do024247.1, Do023722.1, Do015391.1, Do009899.1, Do017222.1, Do004907.1, Do026512.1, Do021537.1, Do001598.1, Do016301.1, Do019741.1, Do023097.1, Do006312.1, Do002766.1, Do017631.1, Do018106.1, Do011444.1, Do022136.1, Do015656.1, Do019766.1, Do009995.1, Do005445.1, Do014300.1, Do029483.1, Do022810.1,
Do006120.1, Do019134.1, Do008871.1, Do022704.1, Do011032.1, Do026466.1, Do012705.1, Do007289.1, Do019212.1, Do010966.1, Do018455.1, Do001991.1, Do024082.1, Do015701.1, Do009894.1, Do008744.1, Do008070.1, Do019093.1, Do019817.1, Do006830.1, Do028315.1, Do016590.1, Do013692.1, Do011570.1, Do004782.1,
Do001258.1, Do004362.1, Do004929.1, Do024117.1, Do010746.1, Do028084.1, Do021893.1, Do015321.1, Do017324.1, Do011223.1, Do011337.1, Do006470.1, Do009481.1, Do008746.1, Do008617.1, Do022065.1, Do022737.1, Do016385.1, Do028515.1
